Organism: Methylomicrobium album BG8. Proteins placed by automatic annotation (unreviewed entries).

Sub-pathway: thiamine phosphate from 4-amino-2-methyl-5-diphosphomethylpyrimidine and 4-methyl-5-(2-phosphoethyl)-thiazole
Step 1 of 1: thiamine phosphate synthase (EC 2.5.1.3). Genes: thiE (Metal_2034, H8GQG7)
  4-methyl-5-(2-phosphooxyethyl)-thiazole + 4-amino-2-methyl-5-(diphosphooxymethyl)pyrimidine + H(+) = thiamine phosphate + diphosphate [RHEA:22328]
  2-[(2R,5Z)-2-carboxy-4-methylthiazol-5(2H)-ylidene]ethyl phosphate + 4-amino-2-methyl-5-(diphosphooxymethyl)pyrimidine + 2 H(+) = thiamine phosphate + CO2 + diphosphate [RHEA:47844]
  2-(2-carboxy-4-methylthiazol-5-yl)ethyl phosphate + 4-amino-2-methyl-5-(diphosphooxymethyl)pyrimidine + 2 H(+) = thiamine phosphate + CO2 + diphosphate [RHEA:47848]

Sub-pathway: thiamine diphosphate from thiamine phosphate
Step 1 of 1: thiamine-phosphate kinase (EC 2.7.4.16). Genes: thiL (Metal_0261, H8GLC5)
  thiamine phosphate + ATP = thiamine diphosphate + ADP [RHEA:15913]

Not placed at a step:
Member: phosphomethylpyrimidine synthase (EC 4.1.99.17). Genes: thiC (Metal_0232, H8GL96)
  5-amino-1-(5-phospho-beta-D-ribosyl)imidazole + S-adenosyl-L-methionine = 4-amino-2-methyl-5-(phosphooxymethyl)pyrimidine + CO + 5'-deoxyadenosine + formate + L-methionine + 3 H(+) [RHEA:24840]
Member: thiazole synthase (EC 2.8.1.10). Genes: thiG (Metal_3914, H8GJ44)
  [ThiS sulfur-carrier protein]-C-terminal-Gly-aminoethanethioate + 2-iminoacetate + 1-deoxy-D-xylulose 5-phosphate = [ThiS sulfur-carrier protein]-C-terminal Gly-Gly + 2-[(2R,5Z)-2-carboxy-4-methylthiazol-5(2H)-ylidene]ethyl phosphate + 2 H2O + H(+) [RHEA:26297]
Other members. Genes: Metal_1446 (H8GKQ9), Metal_2035 (H8GQG8)

Pathway: thiamine diphosphate biosynthesis (cofactor biosynthesis) in Methylomicrobium album BG8.
